Organism: Pasteurella felis. Proteins placed by automatic annotation (unreviewed entries).

Sub-pathway: GMP from guanine
Step 1 of 1: hypoxanthine phosphoribosyltransferase (EC 2.4.2.8); xanthine phosphoribosyltransferase (EC 2.4.2.22). Genes: gpt (B0188_05910, A0A1T0B169)
  GMP + diphosphate = guanine + 5-phospho-alpha-D-ribose 1-diphosphate [RHEA:25424]
  IMP + diphosphate = hypoxanthine + 5-phospho-alpha-D-ribose 1-diphosphate [RHEA:17973]
  XMP + diphosphate = xanthine + 5-phospho-alpha-D-ribose 1-diphosphate [RHEA:10800]

Pathway: GMP biosynthesis via salvage pathway (purine metabolism) in Pasteurella felis.
